Organism: Weissella bombi. Proteins placed by automatic annotation (unreviewed entries).

Sub-pathway: (R)-pantoate from 3-methyl-2-oxobutanoate
Step 2 of 2: 2-dehydropantoate 2-reductase (EC 1.1.1.169). Genes: GA0061074_10277 (A0A1C3ZLP3)
  (R)-pantoate + NADP(+) = 2-dehydropantoate + NADPH + H(+) [RHEA:16233]

Pathway: (R)-pantothenate biosynthesis (cofactor biosynthesis) in Weissella bombi.
